Organism: Amborella trichopoda
Source: AmborellaCyc enzyme list, placed on PMN pathways by enzyme name (computationally predicted pathway/genome database)

Steps:
1. (7,8-dihydropterin-6-yl)methyl diphosphate + 4-aminobenzoate => 7,8-dihydropteroate + diphosphate (EC 2.5.1.15)
   enzyme: dihydropteroate synthase, encoded by V1.0_SCAFFOLD00047.166
2. L-glutamate + 7,8-dihydropteroate + ATP => H+ + 7,8-dihydrofolate monoglutamate + phosphate + ADP (EC 6.3.2.12)
   enzyme: dihydrofolate synthetase, encoded by V1.0_SCAFFOLD00001.339
3. a 7,8-dihydrofolate + NADPH + H+ => a tetrahydrofolate + NADP+ (EC 1.5.1.3)
   enzyme: dihydrofolate reductase, encoded by V1.0_SCAFFOLD00014.45, V1.0_SCAFFOLD00095.72, V1.0_SCAFFOLD00135.44

Genes (5): V1.0_SCAFFOLD00047.166, V1.0_SCAFFOLD00001.339, V1.0_SCAFFOLD00014.45, V1.0_SCAFFOLD00095.72, V1.0_SCAFFOLD00135.44

This is the pathway tetrahydrofolate biosynthesis I

Identifier: PWY-6614
Synonyms: folic acid biosynthesis I; folate biosynthesis I; THF biosynthesis I
Pathway class: Folate Biosynthesis
Linked pathways: 5,6,7,8-tetrahydrofolate -> folate polyglutamylation; (7,8-dihydropterin-6-yl)methyl diphosphate -> 6-hydroxymethyl-dihydropterin diphosphate biosynthesis I; 4-aminobenzoate -> 4-aminobenzoate biosynthesis; a tetrahydrofolate -> folate polyglutamylation
Evidence in the reference record: experimental

Summary (from the reference record of this pathway):
General Background Tetrahydrofolate (vitamin B9) and its derivatives, commonly termed folates, are essential cofactors that facilitate the transfer of one-carbon units from donor molecules into important biosynthetic pathways leading to methionine, purine, and pyrimidine biosynthesis. Folates also mediate the interconversion of serine and glycine, play a role in histidine catabolism [PMID 11001804], and in plants are also involved in photorespiration, amino acid metabolism and chloroplastic protein biosynthesis [PMID 11960743] [PMID 12644692]. Folates are abundant in green leaves, and folic acid was initially isolated from a large amount (four tons) of spinach leaves. The name folate is derived from the Latin folium (leaf) [PMID 3067148]. Folates are modified by the addition of glutamate moieties conjugated one to another via a series of γ-glutamyl links to form an oligo-γ-glutamyl tail. The polyglutamylated forms are usually preferred by the enzymes that use folates since the turnover rate of those compounds is markedly increased [PMID 9190084]. In addition, in eukaryotic cells the glutamylated forms of folate facilitate the retention of the vitamin within the cell and its subcellular compartments [PMID 1916088]. The product of this pathway, tetrahydropteroyl mono-L-glutamate (tetrahydropteroylmonoglutamate, H4PteGlu1, THF), is merely the parent structure of this large family of coenzymes. Members of the family differ in the oxidation state of the pteridine ring, the character of the one-carbon substituent at the N5 and N10 positions (see folate transformations I), and the number of conjugated glutamate residues (see folate polyglutamylation). About This Pathway This pathway for the de novo biosynthesis of folates is found in bacteria, fungi, and plants. Folates are tripartite molecules and are made up of a pterin, 4-aminobenzoate and L-glutamate moieties. The first two are synthesized from GTP and chorismate, respectively (see pathway 6-hydroxymethyl-dihydropterin diphosphate biosynthesis I for the biosynthesis of the former). The consecutive action of the FolK, FolP, FolC, and FolA enzymes finally produces the final product, tetrahydropteroyl mono-L-glutamate [PMID 12039964]. In plants the pterin moiety is formed from GTP in the cytosol, which couples to pABA (synthesized in plastids) in mitochondria followed by subsequent glutamylation and reduction steps which may take place in cytosol, mitochondria and plastids [PMID 11960743, 11752472]. The recent discovery that folylpolyglutamate synthases are present in cytosol, mitochondria and plastids with each of them encoded by a different gene in Arabidopsis thaliana [PMID 11752472] points to the fact that at least parts of the pathway can be carried out independently in those compartments. In addition to the de novo pathway, many organisms also possess salvage pathways that are used to re-synthesize tetrahydrofolate from breakdown products of folates in the cell, such as 5 or 10-formyl-tetrahydrofolate. About Folates In Animals While plants and many microorganisms can synthesize folate coenzymes by the de novo synthesis pathway, vertebrates are absolutely dependent on nutritional sources, making folate a vitamin. Food folates exist mainly as N5-methyl-tetrahydropteroyl mono-L-glutamate (5-methyl-H4PteGlun) and 10-formyl-tetrahydrofolate mono-L-glutamate (formyl-H4PteGlun) [PMID 405403]. Polyglutamyl folates are hydrolyzed to folylmonoglutamates by γ-glutamyl hydrolase, and metabolized within the enterocyte into 5-methyl-H4PteGlu1. This monoglutamyl folate coenzyme is the plasma form of the vitamin [PMID 13906633, 2736319], and is transported to peripheral tissues where it is demethylated by the vitamin B12-dependent folylpolyglutamate γ-glutamyl hydrolase to monoglutamyl tetrahydrofolate (H4PteGlu1). Insufficient supply of the vitamin in vertebrates leads to anemia in adults, and has been shown to cause neural tube malformation in human embryos [PMID 11744531]. In addition, folate defficiency has been linked to a number of other birth defects, several types of cancer, dementia, affective disorders, Down's syndrom, and serious conditions affecting pregnancy outcome (for a review, see [PMID 11001804]).
